Malonyl-CoA biosynthesis in Candidatus Protofrankia datiscae

Class: Lipid metabolism. Proteins placed by automatic annotation (unreviewed entries).

Sub-pathway: malonyl-CoA from acetyl-CoA
Step 1 of 1: acetyl-CoA carboxytransferase (EC 2.1.3.15). Genes: accA (FsymDg_2339, F8B0H8), accD (FsymDg_2774, F8B4Y3), accA (FsymDg_2893, F8B6L1)
  N(6)-carboxybiotinyl-L-lysyl-[protein] + acetyl-CoA = N(6)-biotinyl-L-lysyl-[protein] + malonyl-CoA [RHEA:54728]
